Fatty acid beta-oxidation in Trichoderma parareesei

Class: Lipid metabolism. Proteins placed by automatic annotation (unreviewed entries).

Member: enoyl-CoA hydratase 2 (EC 4.2.1.119); (3R)-hydroxyacyl-CoA dehydrogenase (EC 1.1.1.n12). Genes: A9Z42_0076840 (A0A2H2ZJI7)
  a (3R)-3-hydroxyacyl-CoA = a (2E)-enoyl-CoA + H2O [RHEA:26526]
  a (3R)-3-hydroxyacyl-CoA + NAD(+) = a 3-oxoacyl-CoA + NADH + H(+) [RHEA:32711]
Other members. Genes: A9Z42_0073990 (A0A2H2ZPI2)
